MapMan bin: Carbohydrate metabolism > oligosaccharide metabolism > galactinol synthase
Species: Sorghum bicolor
Database: MapMan bin assignment (PLAZA 5.0)
Identifier: 3.4.1
Parent bin: Carbohydrate metabolism > oligosaccharide metabolism

Genes assigned to this bin (2):
- LOC8081053 (galactinol synthase 2)
- LOC8084956 (galactinol synthase 2)
